2026240.29 (emmamglass/ProbioticsAndWomensHealth): Fatty acid biosynthesis
Organism: Klebsiella quasivariicola
40 reactions and 36 genes.
The model file names no subsystems; reactions are grouped by the subsystem or pathway that their identifiers have in BiGG, VMH, KEGG or MetaCyc, so a group may be only a fragment of its pathway.
Identifiers like palh:B1H58_13455 are KEGG genes, often of other species, which seem to stand in for this genome's matching genes.

1. ACCOACr (rxn38011_c), EC 6.4.1.2
   H2CO3 + ATP + Acetyl-CoA -> Malonyl-CoA + ADP + Phosphate + H+  (cytosol)
   Genes: palh:B1H58_13455 or kpu:KP1_3954 or kpn:KPN_00198 or kpn:KPN_03664 or kpu:KP1_4982

2. FabD (rxn30156_c), EC 2.3.1.39, 2.3.1.85, 2.3.1.86
   H+ + Malonyl-CoA + ACP <-> CoA + Malonyl-acyl-carrierprotein-  (cytosol)
   Genes: kqv:B8P98_17790 or kqv:B8P98_14710

3. 3-oxo-hexanoyl-[acyl-carrier protein] synthase (rxn38482_c), EC 2.3.1.179, 2.3.1.180, 2.3.1.41
   Butyryl-ACP + Malonyl-acyl-carrierprotein- <-> ACP + CO2 + 3-Oxohexanoyl-[acp]  (cytosol)
   Genes: kqv:B8P98_08155 or kpk:A593_23680 or kva:Kvar_3287 or kpv:KPNIH29_13720

4. 3-Hydroxyhexanoyl-[Acyl-Carrier Protein] Reductase (rxn38484_c), EC 1.1.1.100, 2.3.1.85, 2.3.1.86
   D-3-Hydroxyhexanoyl-[acp] + NADP <-> 3-Oxohexanoyl-[acp] + NADPH  (cytosol)
   Genes: mcak:MCCS_04690 or kqv:B8P98_09820 or hnv:DDQ68_16150 or mphl:MPHLCCUG_04234 or agv:OJF2_70870 or kqv:B8P98_17785 or kqv:B8P98_09815 or kva:Kvar_3748 or talb:FTW19_20795 or lpak:GDS87_19780 or kba:A0U89_04040 or boh:AKI39_12260 or nob:CW736_11850 or pib:BBD41_15300 or kpm:KPHS_26350 or rah:Rahaq_1672

5. 3-oxoacyl-[acyl-carrier-protein] synthase (rxn31276_c), EC 2.3.1.179, 2.3.1.180, 2.3.1.41
   Myristoyl-ACP + Malonyl-acyl-carrierprotein- <-> CO2 + 3-oxohexadecanoyl-acp + ACP  (cytosol)
   Genes: kqv:B8P98_08155 or kpk:A593_23680 or kva:Kvar_3287 or kpv:KPNIH29_13720

6. (3R)-3-Hydroxypalmitoyl-[acyl-carrier-protein]:NADP+ oxidoreductase (rxn31257_c), EC 1.1.1.100, 2.3.1.85, 2.3.1.86
   R-3-hydroxypalmitoyl-acyl-carrierprotein- + NADP + 2 H+ <-> 3-oxohexadecanoyl-acp + NADPH  (cytosol)
   Genes: mcak:MCCS_04690 or kqv:B8P98_09820 or hnv:DDQ68_16150 or mphl:MPHLCCUG_04234 or agv:OJF2_70870 or kqv:B8P98_17785 or kqv:B8P98_09815 or kva:Kvar_3748 or talb:FTW19_20795 or lpak:GDS87_19780 or kba:A0U89_04040 or boh:AKI39_12260 or nob:CW736_11850 or pib:BBD41_15300 or kpm:KPHS_26350 or rah:Rahaq_1672

7. 3-oxo-decanoyl-[acyl-carrier protein] synthase (rxn38486_c), EC 2.3.1.179, 2.3.1.180, 2.3.1.41
   Octanoyl-ACP + Malonyl-acyl-carrierprotein- <-> CO2 + 3-oxodecanoyl-acp + ACP  (cytosol)
   Genes: kqv:B8P98_08155 or kpk:A593_23680 or kva:Kvar_3287 or kpv:KPNIH29_13720

8. (3R)-3-Hydroxydecanoyl-[acyl-carrier-protein]:NADP+ oxidoreductase (rxn31255_c), EC 1.1.1.100, 2.3.1.85, 2.3.1.86
   (R)-3-Hydroxydecanoyl-[acyl-carrier protein] + NADP <-> 3-oxodecanoyl-acp + NADPH + H+  (cytosol)
   Genes: mcak:MCCS_04690 or kqv:B8P98_09820 or hnv:DDQ68_16150 or mphl:MPHLCCUG_04234 or agv:OJF2_70870 or kqv:B8P98_17785 or kqv:B8P98_09815 or kva:Kvar_3748 or talb:FTW19_20795 or lpak:GDS87_19780 or kba:A0U89_04040 or boh:AKI39_12260 or nob:CW736_11850 or pib:BBD41_15300 or kpm:KPHS_26350 or rah:Rahaq_1672

9. Beta-Ketoacyl-Acp Synthetase (rxn38490_c), EC 2.3.1.179, 2.3.1.180, 2.3.1.41
   Dodecanoyl-ACP + Malonyl-acyl-carrierprotein- <-> CO2 + 3-oxotetradecanoyl-acp + ACP  (cytosol)
   Genes: kqv:B8P98_08155 or kpk:A593_23680 or kva:Kvar_3287 or kpv:KPNIH29_13720

10. 3-Oxo-Meristoyl-[Acyl-Carrier Protein] Reductase (rxn38492_c), EC 1.1.1.100, 2.3.1.85, 2.3.1.86
   HMA + NADP <-> 3-oxotetradecanoyl-acp + NADPH  (cytosol)
   Genes: mcak:MCCS_04690 or kqv:B8P98_09820 or hnv:DDQ68_16150 or mphl:MPHLCCUG_04234 or agv:OJF2_70870 or kqv:B8P98_17785 or kqv:B8P98_09815 or kva:Kvar_3748 or talb:FTW19_20795 or lpak:GDS87_19780 or kba:A0U89_04040 or boh:AKI39_12260 or nob:CW736_11850 or pib:BBD41_15300 or kpm:KPHS_26350 or rah:Rahaq_1672

11. 3-oxo-octanoyl-[acyl-carrier protein] synthase (rxn38485_c), EC 2.3.1.179, 2.3.1.180, 2.3.1.41
   Hexanoyl-ACP + H+ + Malonyl-acyl-carrierprotein- <-> CO2 + 3-oxooctanoyl-acp + ACP  (cytosol)
   Genes: kqv:B8P98_08155 or kpk:A593_23680 or kva:Kvar_3287 or kpv:KPNIH29_13720

12. (3R)-3-Hydroxyoctanoyl-[acyl-carrier-protein]:NADP+ oxidoreductase (rxn31256_c), EC 1.1.1.100, 2.3.1.85, 2.3.1.86
   (R)-3-Hydroxyoctanoyl-[acyl-carrier protein] + NADP <-> 3-oxooctanoyl-acp + NADPH + H+  (cytosol)
   Genes: mcak:MCCS_04690 or kqv:B8P98_09820 or hnv:DDQ68_16150 or mphl:MPHLCCUG_04234 or agv:OJF2_70870 or kqv:B8P98_17785 or kqv:B8P98_09815 or kva:Kvar_3748 or talb:FTW19_20795 or lpak:GDS87_19780 or kba:A0U89_04040 or boh:AKI39_12260 or nob:CW736_11850 or pib:BBD41_15300 or kpm:KPHS_26350 or rah:Rahaq_1672

13. Acetoacetyl-[Acyl-Carrier Protein] Synthase (rxn37965_c), EC 2.3.1.179, 2.3.1.180, 2.3.1.41
   Acetyl-ACP + Malonyl-acyl-carrierprotein- <-> CO2 + Acetoacetyl-ACP + ACP  (cytosol)
   Genes: kqv:B8P98_08155 or kpk:A593_23680 or kva:Kvar_3287 or kpv:KPNIH29_13720

14. (3R)-3-Hydroxybutanoyl-[acyl-carrier protein]:NADP+ oxidoreductase (rxn31254_c), EC 1.1.1.100, 2.3.1.85, 2.3.1.86
   (R)-3-Hydroxybutanoyl-[acyl-carrier protein] + NADP <-> Acetoacetyl-ACP + NADPH  (cytosol)
   Genes: mcak:MCCS_04690 or kqv:B8P98_09820 or hnv:DDQ68_16150 or mphl:MPHLCCUG_04234 or agv:OJF2_70870 or kqv:B8P98_17785 or kqv:B8P98_09815 or kva:Kvar_3748 or talb:FTW19_20795 or lpak:GDS87_19780 or kba:A0U89_04040 or boh:AKI39_12260 or nob:CW736_11850 or pib:BBD41_15300 or kpm:KPHS_26350 or rah:Rahaq_1672

15. 3-oxo-dodecanoyl-[acyl-carrier protein] synthase (rxn38487_c), EC 2.3.1.179, 2.3.1.180, 2.3.1.41
   Decanoyl-ACP + Malonyl-acyl-carrierprotein- <-> CO2 + 3-oxododecanoyl-acp + ACP  (cytosol)
   Genes: kqv:B8P98_08155 or kpk:A593_23680 or kva:Kvar_3287 or kpv:KPNIH29_13720

16. 3-Oxo-Dodecanoyl-[Acyl-Carrier Protein] Reductase (rxn38489_c), EC 1.1.1.100, 2.3.1.85, 2.3.1.86
   D-3-Hydroxydodecanoyl-[acp] + NADP <-> 3-oxododecanoyl-acp + NADPH  (cytosol)
   Genes: mcak:MCCS_04690 or kqv:B8P98_09820 or hnv:DDQ68_16150 or mphl:MPHLCCUG_04234 or agv:OJF2_70870 or kqv:B8P98_17785 or kqv:B8P98_09815 or kva:Kvar_3748 or talb:FTW19_20795 or lpak:GDS87_19780 or kba:A0U89_04040 or boh:AKI39_12260 or nob:CW736_11850 or pib:BBD41_15300 or kpm:KPHS_26350 or rah:Rahaq_1672

17. 3-Oxoacyl-[Acyl-Carrier-Protein] Synthase Homolog (rxn30096_c), EC 2.3.1.-, 2.3.1.179, 2.3.1.41
   hexadecanoyl-acp + H+ + Malonyl-acyl-carrierprotein- <-> 3-Oxostearoyl-[acp] + CO2 + ACP  (cytosol)
   Genes: kqv:B8P98_08155 or kpk:A593_23680 or kva:Kvar_3287 or kpv:KPNIH29_13720

18. Fatty-Acid Synthase (rxn31323_c), EC 2.3.1.85, 2.3.1.86, 4.2.1.58
   (R)-3-Hydroxyoctanoyl-[acyl-carrier protein] <-> (2E)-Octenoyl-[acp] + H2O  (cytosol)
   Genes: kpn:KPN_00193 or kqv:B8P98_18370

19. Trans Oct-2-Enoyl-[Acp] Reductase (rxn25746_c), EC 1.3.1.9, 2.3.1.86
   NAD + Octanoyl-ACP <-> NADH + H+ + (2E)-Octenoyl-[acp]  (cytosol)
   Genes: stk:STP_0206 or kva:Kvar_3029 or ebf:D782_2849

20. Enoyl-[Acyl-Carrier-Protein] Reductase (Nadph) (N-C8:0) (rxn34718_c), EC 1.3.1.10, 1.3.1.39, 2.3.1.85
   NADPH + H+ + (2E)-Octenoyl-[acp] <-> NADP + Octanoyl-ACP  (cytosol)
   Genes: kva:Kvar_3029

21. Fatty-Acid Synthase (rxn31322_c), EC 2.3.1.85, 2.3.1.86, 4.2.1.58
   D-3-Hydroxyhexanoyl-[acp] <-> (2E)-Hexenoyl-[acp] + H2O  (cytosol)
   Genes: kpn:KPN_00193 or kqv:B8P98_18370

22. Trans Hex-2-Enoyl-[Acp]-Reductase (rxn25745_c), EC 1.3.1.9, 2.3.1.86
   NAD + Hexanoyl-ACP <-> NADH + H+ + (2E)-Hexenoyl-[acp]  (cytosol)
   Genes: stk:STP_0206 or kva:Kvar_3029 or ebf:D782_2849

23. Enoyl-[Acyl-Carrier-Protein] Reductase (Nadph) (N-C6:0) (rxn34717_c), EC 1.3.1.10, 1.3.1.39, 2.3.1.85
   NADPH + H+ + (2E)-Hexenoyl-[acp] <-> NADP + Hexanoyl-ACP  (cytosol)
   Genes: kva:Kvar_3029

24. Fatty-Acid Synthase (rxn31324_c), EC 2.3.1.85, 2.3.1.86, 4.2.1.58
   (R)-3-Hydroxydecanoyl-[acyl-carrier protein] <-> (2E)-Decenoyl-[acp] + H2O + H+  (cytosol)
   Genes: kpn:KPN_00193 or kqv:B8P98_18370

25. 2enoyl-acp reductase (c10:0) (rxn31272_c), EC 1.3.1.9, 2.3.1.86
   NAD + Decanoyl-ACP <-> NADH + 2 H+ + (2E)-Decenoyl-[acp]  (cytosol)
   Genes: stk:STP_0206 or kva:Kvar_3029 or ebf:D782_2849

26. decenoyl-[acyl-carrier-protein] delta2-trans-delta3-cis-isomerase (rxn07455_c), EC 5.3.3.14
   (2E)-Decenoyl-[acp] <-> cis-3-Decenoyl-[acyl-carrier protein]  (cytosol)
   Genes: kqv:B8P98_18370

27. Enoyl-[Acyl-Carrier-Protein] Reductase (Nadph) (N-C10:0) (rxn34709_c), EC 1.3.1.10, 2.3.1.85
   NADPH + 2 H+ + (2E)-Decenoyl-[acp] <-> NADP + Decanoyl-ACP  (cytosol)
   Genes: kva:Kvar_3029

28. Crotonoyl-[Acyl-Carrier-Protein] Hydratase (rxn31321_c), EC 4.2.1.58
   (R)-3-Hydroxybutanoyl-[acyl-carrier protein] <-> But-2-enoyl-[acyl-carrier protein] + H2O  (cytosol)
   Genes: kpn:KPN_00193 or kqv:B8P98_18370

29. 2enoyl-acp reductase (c4:0) (rxn31253_c), EC 1.3.1.9, 2.3.1.86
   NAD + Butyryl-ACP <-> NADH + 2 H+ + But-2-enoyl-[acyl-carrier protein]  (cytosol)
   Genes: stk:STP_0206 or kva:Kvar_3029 or ebf:D782_2849

30. Enoyl-[Acyl-Carrier-Protein] Reductase (Nadph) (N-C4:0) (rxn34716_c), EC 1.3.1.10
   NADPH + 2 H+ + But-2-enoyl-[acyl-carrier protein] <-> NADP + Butyryl-ACP  (cytosol)
   Genes: kva:Kvar_3029

31. Fatty-Acid Synthase (rxn31325_c), EC 2.3.1.85, 2.3.1.86, 4.2.1.58
   D-3-Hydroxydodecanoyl-[acp] <-> (2E)-Dodecenoyl-[acp] + H2O  (cytosol)
   Genes: kpn:KPN_00193 or kqv:B8P98_18370

32. Trans Dodec-2-Enoyl-[Acp] Reductase (rxn25749_c), EC 1.3.1.9, 2.3.1.86
   NAD + Dodecanoyl-ACP <-> NADH + 2 H+ + (2E)-Dodecenoyl-[acp]  (cytosol)
   Genes: stk:STP_0206 or kva:Kvar_3029 or ebf:D782_2849

33. Enoyl-[Acyl-Carrier-Protein] Reductase (Nadph) (N-C12:0) (rxn34710_c), EC 1.3.1.10, 1.3.1.39, 2.3.1.85
   NADPH + 2 H+ + (2E)-Dodecenoyl-[acp] <-> NADP + Dodecanoyl-ACP  (cytosol)
   Genes: kva:Kvar_3029

34. Fatty-Acid Synthase (rxn31326_c), EC 2.3.1.85, 2.3.1.86, 4.2.1.59
   HMA <-> (2E)-Tetradecenoyl-[acp] + H2O  (cytosol)
   Genes: kpn:KPN_00193 or kqv:B8P98_18370

35. C-acyltransferase(decarboxylating, oxoacyl- and enoyl-reducing) (rxn31275_c), EC 1.3.1.9, 2.3.1.86
   NAD + Myristoyl-ACP <-> NADH + 2 H+ + (2E)-Tetradecenoyl-[acp]  (cytosol)
   Genes: stk:STP_0206 or kva:Kvar_3029 or ebf:D782_2849

36. C-acyltransferase(decarboxylating, oxoacyl- and enoyl-reducing and (rxn30116_c), EC 1.3.1.10, 2.3.1.85
   NADP + Myristoyl-ACP <-> NADPH + 2 H+ + (2E)-Tetradecenoyl-[acp]  (cytosol)
   Genes: kva:Kvar_3029

37. Fatty-Acid Synthase (rxn31327_c), EC 2.3.1.85, 2.3.1.86, 4.2.1.61
   2 H+ + R-3-hydroxypalmitoyl-acyl-carrierprotein- <-> (2E)-Hexadecenoyl-[acp] + H2O  (cytosol)
   Genes: kpn:KPN_00193 or kqv:B8P98_18370

38. 2enoyl-acp reductase (c16:0) (rxn31277_c), EC 1.3.1.9, 2.3.1.86
   NAD + hexadecanoyl-acp <-> NADH + H+ + (2E)-Hexadecenoyl-[acp]  (cytosol)
   Genes: stk:STP_0206 or kva:Kvar_3029 or ebf:D782_2849

39. Hexadecanoyl-[Acyl-Carrier Protein:Malonyl-Coa (rxn31887_c), EC 1.3.1.10, 2.3.1.85
   NADPH + H+ + (2E)-Hexadecenoyl-[acp] <-> NADP + hexadecanoyl-acp  (cytosol)
   Genes: kva:Kvar_3029

40. Acyl-Coenzyme A Ligase (rxn37337_c), EC 6.2.1.3
   Palmitate + ATP + CoA -> PPi + AMP + H+ + Palmitoyl-CoA  (cytosol)
   Genes: kpm:KPHS_33350 or atm:ANT_28660 or kox:KOX_02005 or bgm:CAL15_20670

Genes: palh:B1H58_13455, kpu:KP1_3954, kpn:KPN_00198, kpn:KPN_03664, kpu:KP1_4982, mcak:MCCS_04690, kqv:B8P98_09820, hnv:DDQ68_16150, mphl:MPHLCCUG_04234, agv:OJF2_70870, kqv:B8P98_17785, kqv:B8P98_09815, kva:Kvar_3748, talb:FTW19_20795, lpak:GDS87_19780, kba:A0U89_04040, boh:AKI39_12260, nob:CW736_11850, pib:BBD41_15300, kpm:KPHS_26350, rah:Rahaq_1672, kqv:B8P98_08155, kpk:A593_23680, kva:Kvar_3287, kpv:KPNIH29_13720, kpn:KPN_00193, kqv:B8P98_18370, stk:STP_0206, kva:Kvar_3029, ebf:D782_2849, kpm:KPHS_33350, atm:ANT_28660, kox:KOX_02005, bgm:CAL15_20670, kqv:B8P98_17790, kqv:B8P98_14710